Disease: Short-Limb Skeletal Dysplasia with Severe Combined Immunodeficiency
Species: Mus musculus
Database: Rat Genome Database disease ontology annotations
Identifier: DOID:9001875
Synonyms: SLSD with SCID; so-called achondroplasia and severe combined immunodeficiency
Parent terms: is a achondroplasia; is a severe combined immunodeficiency
Evidence codes: ISO sequence orthology

Genes annotated directly (1):
- Kif7 (kinesin family member 7): ISO from ClinVar PMID:25741868
